# Pyruvate metabolism - Herbaspirillum seropedicae SmR1
KEGG pathway hse00620
Organism: Herbaspirillum seropedicae SmR1 (Prokaryotes > Bacteria > Betaproteobacteria > Herbaspirillum)
The steps and any description are KEGG's general ones. This genome's genes are matched to them by orthology.
Class: Metabolism > Carbohydrate metabolism

[Pyruvate oxidation, pyruvate => acetyl-CoA (module M00307, complete in this genome)]
1) Pyruvate + Thiamin diphosphate => 2-(alpha-Hydroxyethyl)thiamine diphosphate. Pyruvate + Thiamin diphosphate <=> 2-(alpha-Hydroxyethyl)thiamine diphosphate + CO2 (R00014, EC 1.2.4.1). Catalysed by pyruvate dehydrogenase E1 component: aceE1 (Hsero_3978), aceE (Hsero_1453).
2) 2-(alpha-Hydroxyethyl)thiamine diphosphate + Enzyme N6-(lipoyl)lysine <=> [Dihydrolipoyllysine-residue acetyltransferase] S-acetyldihydrolipoyllysine + Thiamin diphosphate (R03270, EC 1.2.4.1). Catalysed by pyruvate dehydrogenase E1 component: aceE1, aceE.
3) [Dihydrolipoyllysine-residue acetyltransferase] S-acetyldihydrolipoyllysine <=> Acetyl-CoA + Enzyme N6-(dihydrolipoyl)lysine. Acetyl-CoA + Enzyme N6-(dihydrolipoyl)lysine <=> CoA + [Dihydrolipoyllysine-residue acetyltransferase] S-acetyldihydrolipoyllysine (R02569, EC 2.3.1.12). Catalysed by pyruvate dehydrogenase E2 component (dihydrolipoyllysine-residue acetyltransferase): aceF (Hsero_1454).
Alternative to steps 1-3: Pyruvate => Acetyl-CoA. Pyruvate + CoA + NAD+ <=> Acetyl-CoA + CO2 + NADH + H+ (R00209, EC 1.2.1.104). Catalysed by pyruvate dehydrogenase E1 component: aceE1, aceE; dihydrolipoyl dehydrogenase: lpdA (Hsero_2967), lpdA (Hsero_1455); pyruvate dehydrogenase E2 component (dihydrolipoyllysine-residue acetyltransferase): aceF.
4) Enzyme N6-(dihydrolipoyl)lysine <=> Enzyme N6-(lipoyl)lysine. Enzyme N6-(dihydrolipoyl)lysine + NAD+ <=> Enzyme N6-(lipoyl)lysine + NADH + H+ (R07618, EC 1.8.1.4). Catalysed by dihydrolipoyl dehydrogenase: lpdA.

[Phosphate acetyltransferase-acetate kinase pathway, acetyl-CoA => acetate (module M00579, complete in this genome)]
1) Acetyl-CoA <=> Acetyl phosphate. Acetyl-CoA + Orthophosphate <=> CoA + Acetyl phosphate (R00230, EC 2.3.1.8). Catalysed by phosphate acetyltransferase: pta (Hsero_0263), Hsero_2407.
2) Acetyl phosphate <=> Acetate. ATP + Acetate <=> ADP + Acetyl phosphate (R00315, EC 2.7.2.1). Catalysed by acetate kinase: ackA (Hsero_0264).

[CAM (Crassulacean acid metabolism), dark (module M00168, complete in this genome)]
1) Phosphoenolpyruvate + CO2 => Oxaloacetate. Orthophosphate + Oxaloacetate <=> H2O + Phosphoenolpyruvate + CO2 (R00345, EC 4.1.1.31). Catalysed by phosphoenolpyruvate carboxylase: ppc (Hsero_2925).
2) Oxaloacetate <=> (S)-Malate. (S)-Malate + NAD+ <=> Oxaloacetate + NADH + H+ (R00342, EC 1.1.1.37). Catalysed by malate dehydrogenase: mdh (Hsero_2976).

[Further reactions]
(S)-Malate <=> Pyruvate + CO2. (S)-Malate + NADP+ <=> Pyruvate + CO2 + NADPH + H+ (R00216, EC 1.1.1.40). Catalysed by malate dehydrogenase (oxaloacetate-decarboxylating)(NADP+): maeB (Hsero_3360), maeB (Hsero_1145).
Pyruvate <=> Phosphoenolpyruvate. ATP + Pyruvate + H2O <=> AMP + Phosphoenolpyruvate + Orthophosphate (R00199, EC 2.7.9.2). Catalysed by pyruvate, water dikinase: ppsA (Hsero_2195).
Phosphoenolpyruvate => Pyruvate. ATP + Pyruvate <=> ADP + Phosphoenolpyruvate (R00200, EC 2.7.1.40). Catalysed by pyruvate kinase: pykA (Hsero_0671).
Acetate <=> Acetyl adenylate. ATP + Acetate <=> Diphosphate + Acetyl adenylate (R00316, EC 6.2.1.1). Catalysed by acetyl-CoA synthetase: acs (Hsero_0924), acs (Hsero_0019), acs (Hsero_1545).
Acetyl adenylate <=> Acetyl-CoA. Acetyl adenylate + CoA <=> AMP + Acetyl-CoA (R00236, EC 6.2.1.1). Catalysed by acetyl-CoA synthetase: acs.
Acetyl-CoA => Acetoacetyl-CoA. 2 Acetyl-CoA <=> CoA + Acetoacetyl-CoA (R00238, EC 2.3.1.9). Catalysed by acetyl-CoA C-acetyltransferase: atoB (Hsero_0926), phbA2 (Hsero_0239), paaJ (Hsero_4008), paaJ (Hsero_3820).
Acetyl-CoA => (R)-2-Hydroxybutane-1,2,4-tricarboxylate. Acetyl-CoA + H2O + 2-Oxoglutarate <=> (R)-2-Hydroxybutane-1,2,4-tricarboxylate + CoA (R00271, EC 2.3.3.14). Catalysed by homocitrate synthase NifV: nifV (Hsero_2835).
Acetyl-CoA => (S)-Malate. (S)-Malate + CoA <=> Acetyl-CoA + H2O + Glyoxylate (R00472, EC 2.3.3.9). Catalysed by malate synthase: aceB (Hsero_3029).
Pyruvate => Acetate. Pyruvate + Ubiquinone + H2O <=> Acetate + Ubiquinol + CO2 (R03145, EC 1.2.5.1). Catalysed by pyruvate dehydrogenase (quinone): poxB (Hsero_2269).
Acetate <=> Acetyl-CoA. Succinyl-CoA + Acetate <=> Acetyl-CoA + Succinate (R10343, EC 2.8.3.18). Catalysed by succinyl-CoA:acetate CoA-transferase: Hsero_0039.
Acetyl-CoA => Malonyl-CoA. ATP + Acetyl-CoA + HCO3- <=> ADP + Orthophosphate + Malonyl-CoA (R00742, EC 6.4.1.2). Catalysed by acetyl-CoA carboxylase, biotin carboxylase subunit: accC (Hsero_0388), accC (Hsero_4113); acetyl-CoA carboxylase carboxyl transferase subunit alpha: accA (Hsero_1872); acetyl-CoA carboxylase carboxyl transferase subunit beta: accD (Hsero_3290); acetyl-CoA carboxylase biotin carboxyl carrier protein: accB (Hsero_0389), accB (Hsero_4112).
Acetyl-CoA => alpha-Isopropylmalate. alpha-Isopropylmalate + CoA <=> Acetyl-CoA + 3-Methyl-2-oxobutanoic acid + H2O (R01213, EC 2.3.3.13). Catalysed by 2-isopropylmalate synthase: leuA2 (Hsero_0939), leuA (Hsero_3432).
Pyruvate <=> (R)-Lactate. (R)-Lactate + Quinone <=> Pyruvate + Hydroquinone (R11591, EC 1.1.5.12). Catalysed by D-lactate dehydrogenase (quinone): dld (Hsero_4055).
(R)-Lactate => Pyruvate. (R)-Lactate + 2 Ferricytochrome c <=> Pyruvate + 2 Ferrocytochrome c + 2 H+ (R00197, EC 1.1.2.4). Catalysed by D-lactate dehydrogenase (cytochrome): dld1 (Hsero_3829).
(R)-Lactate <=> Pyruvate. (R)-Lactate + NAD+ <=> Pyruvate + NADH + H+ (R00704, EC 1.1.1.28). Catalysed by D-lactate dehydrogenase (quinone): dld; D-lactate dehydrogenase: ldhA (Hsero_2511).
Phosphoenolpyruvate => Pyruvate. Nucleoside triphosphate + Pyruvate <=> NDP + Phosphoenolpyruvate (R02320, EC 2.7.1.40). Catalysed by pyruvate kinase: pykA.
Oxaloacetate <=> Phosphoenolpyruvate. GTP + Oxaloacetate <=> GDP + Phosphoenolpyruvate + CO2 (R00431, EC 4.1.1.32). Catalysed by phosphoenolpyruvate carboxykinase (GTP): pckA (Hsero_4312).
Oxaloacetate <=> Phosphoenolpyruvate. ITP + Oxaloacetate <=> IDP + Phosphoenolpyruvate + CO2 (R00726, EC 4.1.1.32). Catalysed by phosphoenolpyruvate carboxykinase (GTP): pckA.
(S)-Malate <=> Fumarate. (S)-Malate <=> Fumarate + H2O (R01082, EC 4.2.1.2). Catalysed by fumarate hydratase, class I: fumA (Hsero_1543); fumarate hydratase, class II: fumC (Hsero_1513).
(S)-Malate <=> Oxaloacetate. (S)-Malate + FAD <=> Oxaloacetate + FADH2 (R01257, EC 1.1.5.4). Catalysed by malate dehydrogenase (quinone): mqo (Hsero_4225).
(S)-Lactate => Pyruvate. (S)-Lactate + 2 Ferricytochrome c <=> Pyruvate + 2 Ferrocytochrome c + 2 H+ (R00196, EC 1.1.2.3). Catalysed by L-lactate dehydrogenase (cytochrome): lldD (Hsero_2594).
Ethanol <=> Acetaldehyde. Ethanol + NADP+ <=> Acetaldehyde + NADPH + H+ (R00746, EC 1.1.1.2). Catalysed by alcohol dehydrogenase (NADP+): adhP (Hsero_4489).
Acetaldehyde <=> Acetate. Acetaldehyde + NAD+ + H2O <=> Acetate + NADH + H+ (R00710, EC 1.2.1.3). Catalysed by aldehyde dehydrogenase (NAD+): Hsero_1022, Hsero_2254, Hsero_0960, betB (Hsero_1138).
Acetaldehyde <=> Acetate. Acetaldehyde + NADP+ + H2O <=> Acetate + NADPH + H+ (R00711, EC 1.2.1.-). Catalysed by aldehyde dehydrogenase: exaC (Hsero_1896).
Ethanol <=> Acetaldehyde. Ethanol + NAD+ <=> Acetaldehyde + NADH + H+ (R00754, EC 1.1.1.1). Catalysed by S-(hydroxymethyl)glutathione dehydrogenase / alcohol dehydrogenase: adhC (Hsero_2713); alcohol dehydrogenase, propanol-preferring: adhA (Hsero_0964).
(R)-S-Lactoylglutathione => (R)-Lactate. (R)-S-Lactoylglutathione + H2O <=> Glutathione + (R)-Lactate (R01736, EC 3.1.2.6). Catalysed by hydroxyacylglutathione hydrolase: gloB (Hsero_3418).
(R)-Lactaldehyde <=> Methylglyoxal. (R)-Lactaldehyde + NAD+ <=> Methylglyoxal + NADH + H+ (R02527, EC 1.1.1.79). Catalysed by glyoxylate/hydroxypyruvate reductase: serA (Hsero_2486), serA (Hsero_1127).
(R)-S-Lactoylglutathione <=> Methylglyoxal. (R)-S-Lactoylglutathione <=> Glutathione + Methylglyoxal (R02530, EC 4.4.1.5). Catalysed by lactoylglutathione lyase: gloA (Hsero_0710).
Ethanol => Acetaldehyde. Ethanol + Ubiquinone <=> Acetaldehyde + Ubiquinol (R09479, EC 1.1.5.5). Catalysed by alcohol dehydrogenase (quinone), cytochrome c subunit: Hsero_3341, Hsero_4480.

[Other genes on the map]
Hsero_1501: D-isomer specific 2-hydroxyacid dehydrogenase protein [K00090; EC 1.1.1.79, 1.1.1.81, 1.1.1.215]
Hsero_1631: dehydrogenase oxidoreductase protein [K00090; EC 1.1.1.79, 1.1.1.81, 1.1.1.215]

[Modules complete in this genome]
Phosphate acetyltransferase-acetate kinase pathway, acetyl-CoA => acetate (M00579)
CAM (Crassulacean acid metabolism), dark (M00168)
Pyruvate oxidation, pyruvate => acetyl-CoA (M00307)
